Organism: Calothrix parasitica NIES-267. Proteins placed by automatic annotation (unreviewed entries).

Sub-pathway: dimethylallyl diphosphate from (2E)-4-hydroxy-3-methylbutenyl diphosphate
Step 1 of 1: 4-hydroxy-3-methylbut-2-enyl diphosphate reductase (EC 1.17.7.4). Genes: ispH (NIES267_19260, A0A1Z4LMH8)
  isopentenyl diphosphate + 2 oxidized [2Fe-2S]-[ferredoxin] + H2O = (2E)-4-hydroxy-3-methylbut-2-enyl diphosphate + 2 reduced [2Fe-2S]-[ferredoxin] + 2 H(+) [RHEA:24488]
  dimethylallyl diphosphate + 2 oxidized [2Fe-2S]-[ferredoxin] + H2O = (2E)-4-hydroxy-3-methylbut-2-enyl diphosphate + 2 reduced [2Fe-2S]-[ferredoxin] + 2 H(+) [RHEA:24825]

Pathway: dimethylallyl diphosphate biosynthesis (isoprenoid biosynthesis) in Calothrix parasitica NIES-267.
